Galactose metabolism in Lactobacillus sucicola DSM 21376 JCM 15457
Subsystem of EMBL GEMs Lactobacillus sucicola DSM 21376 JCM 15457, a genome-scale metabolic model of Lactobacillus sucicola DSM 21376 JCM 15457. It holds 3 reactions and 1 gene.
The model file names no subsystems; reactions are grouped by the subsystem or pathway that their identifiers have in BiGG, VMH, KEGG or MetaCyc, so a group may be only a fragment of its pathway.

1. Raffinose galactohydrolase (RAFGH), EC 3.2.1.22
   H2O + Raffinose -> D-Galactose + Sucrose  (cytosol)
   Genes: WP_081778211.1

2. Beta-glucuronidase (tryptophanyl) (GLCAASE3)
   H2O + Tryptophanyl-beta-D-glucuronide -> D-Glucuronate + H+ + L-Tryptophan  (cytosol)

3. Glucuronosyltransferase (tryptophanyl) (GLCURT)
   L-Tryptophan + UDP-D-glucuronate <-> UDP + Tryptophanyl-beta-D-glucuronide  (cytosol)